Purine nucleoside salvage in Oxyruncus cristatus

Class: Purine metabolism. Proteins placed by automatic annotation (unreviewed entries).

Member: purine-nucleoside phosphorylase (EC 2.4.2.1). Genes: Pnp (OXYCRI_R06397, A0A7L1A256)
  guanosine + phosphate = alpha-D-ribose 1-phosphate + guanine [RHEA:13233]
  inosine + phosphate = alpha-D-ribose 1-phosphate + hypoxanthine [RHEA:27646]
  2'-deoxyinosine + phosphate = 2-deoxy-alpha-D-ribose 1-phosphate + hypoxanthine [RHEA:27750]
  2'-deoxyguanosine + phosphate = 2-deoxy-alpha-D-ribose 1-phosphate + guanine [RHEA:27738]
